One subsystem of AGORA2 Paenibacillus barengoltzii G22, a genome-scale metabolic model of Paenibacillus barengoltzii G22, version 2.01: 16 reactions and 29 genes.
Reactions are grouped by the subsystem they have in other AGORA2 strains.

reaction | equation | compartment | EC | gene rule | PMID
D-Fructose 1-Phosphate D-Glyceraldehyde-3-Phosphate-Lyase | D-Fructose 1-phosphate ⇌ Dihydroxyacetone phosphate + D-Glyceraldehyde | cytoplasm | 4.1.2.13 | g.31355.CDS.4058 | -
L-fuculose 1-phosphate aldolase | L-Fuculose 1-phosphate ⇌ Dihydroxyacetone phosphate + (S)-lactaldehyde | cytoplasm | 4.1.2.17 | g.31355.CDS.487 | -
Rhamnulose-1-phosphate aldolase | L-Rhamnulose 1-phosphate ⇌ Dihydroxyacetone phosphate + (S)-lactaldehyde | cytoplasm | 4.1.2.19 | (g.31355.CDS.746 and g.31355.CDS.746) or g.31355.CDS.944 | -
Triokinase | ATP + D-Glyceraldehyde → ADP + Glyceraldehyde 3-phosphate + proton | cytoplasm | 2.7.1.28 | g.31355.CDS.3159 | -
L-fucose isomerase | L-fucose ⇌ L-fuculose | cytoplasm | 5.3.1.25 | g.31355.CDS.376 | -
Fucokinase | ATP + L-fucose → ADP + L-Fucose 1-phosphate + proton | cytoplasm | 2.7.1.52 | g.31355.CDS.2846 | -
mannitol-1-phosphate 5-dehydrogenase | D-Mannitol 1-phosphate + Nicotinamide adenine dinucleotide ⇌ D-Fructose 6-phosphate + proton + Nicotinamide adenine dinucleotide - reduced | cytoplasm | 1.1.1.17 | g.31355.CDS.686 or g.31355.CDS.686 | -
Mannose-6-Phosphate Isomerase | D-Mannose 6-phosphate ⇌ D-Fructose 6-phosphate | cytoplasm | 5.3.1.8 | g.31355.CDS.986 or g.31355.CDS.332 or g.31355.CDS.3614 or g.31355.CDS.451 or g.31355.CDS.2006 | -
UTP:D-Fructose-6-Phosphate 1-Phosphotransferase | D-Fructose 6-phosphate + UTP → D-Fructose 1,6-bisphosphate + proton + UDP | cytoplasm | - | g.31355.CDS.3330 or g.31355.CDS.3540 | -
Alpha-galactosidase (EC 3.2.1.22) | Water + mannotriose (beta-1,4) ⇌ D-Galactose + Melibiose | cytoplasm | 3.2.1.22 | g.31355.CDS.4050 or g.31355.CDS.2674 or g.31355.CDS.525 or g.31355.CDS.3051 or g.31355.CDS.2962 or g.31355.CDS.2343 or g.31355.CDS.1138 | -
Phosphomannomutase | D-Mannose 1-phosphate ⇌ D-Mannose 6-phosphate | cytoplasm | 5.4.2.8 | g.31355.CDS.3398 | -
L-rhamnose isomerase | L-Rhamnose ⇌ L-Rhamnulose | cytoplasm | 5.3.1.14 | g.31355.CDS.87 or g.31355.CDS.87 | -
rhamnulokinase | ATP + L-Rhamnulose → ADP + proton + L-Rhamnulose 1-phosphate | cytoplasm | 2.7.1.5 | g.31355.CDS.867 or g.31355.CDS.173 | -
D-Sorbitol Dehydrogenase (D-Fructose Producing) | Nicotinamide adenine dinucleotide + D-glucitol → D-Fructose + proton + Nicotinamide adenine dinucleotide - reduced | cytoplasm | 1.1.1.14, 1.1.1.15 | g.31355.CDS.2895 | -
Hexokinase (D-Fructose:ATP) | ATP + D-Fructose → ADP + D-Fructose 6-phosphate + proton | cytoplasm | 2.7.1.1, 2.7.1.4 | - | -
xylose isomerase | D-glucose ⇌ D-Fructose | cytoplasm | 5.3.1.5 | g.31355.CDS.3506 or g.31355.CDS.2474 | -

Subsystem: Fructose and mannose metabolism